Pathway: Vancomycin resistance - Tateyamaria sp. SN3-11
KEGG pathway tate01502
Organism: Tateyamaria sp. SN3-11 (Prokaryotes > Bacteria > Alphaproteobacteria > Tateyamaria)
Genes are placed on KEGG's reference pathway by orthology. The organism may not use every step.
Only part of this genome's gene assignments is listed here.
Class: Human Diseases > Drug resistance: antimicrobial

Vancomycin (VCM) is a glycopeptide antibiotic agent that inhibits the synthesis of peptidolgycan in the production of bacterial cell walls. It is active in most Gram-positive bacteria and acts by binding to the D-Ala-D-Ala C-terminus of pentapeptide, thus blocking the addition of subunits to the peptidoglycan backbone. The resistance to VCM was first described among enterococci in the late 1980s in Europe. Subsequently, vancomycin-resistant enteococci (VRE) have been observed in many countries. The genes encoding resistance are carried on plasmids that can tranfer themselves from cell to cell and on tranponsons that can jump from plamids to the chromosome. Up to now, at least six resistance operon types are characterized, namely VanA, VanB, VanC, VanD, VanE and VanG. The VanA and VanB operons are detected on plasmids or in the chromosome, whereas the rest are found in the chromosome. In addition, Streptomyces, which is non-pathogenic, non-glycopeptide-producing actinomycete, also shows high-level resistance to VCM. In Streptomyces, novel genes (vanK and vanJ) are characterized with no counterparts found in the resistance clusters of pathogenic bacteria. The expression of vancomycin resistance pathway is induced by the VanS-VanR two component system, and D-Ala-D-Lac or D-Ala-D-Ser dipsipeptides are formed in place of D-Ala-D-Ala dipeptide. Thus, VCM cannot bind to pentadepsipeptide[D-Lac] or pentadepsipeptide[D-Ser]. The D-Ala-D-Lac variation shows high levels of resistance to VCM, especially in VanA type, wheras the D-Ala-D-Ser variation shows low levels of resistance. The modified pepidoglycan can interact with cross-linking enzymes (PBPs), thus cell wall is successfully formed.

## Genes
  alr (ACMHLQ_21055): alanine racemase [K01775; EC 5.1.1.1]
  ACMHLQ_20295: UDP-N-acetylmuramoyl-tripeptide--D-alanyl-D-alanine ligase [K01929; EC 6.3.2.10]
